Propanoyl-CoA degradation in Altererythrobacter xiamenensis

Class: Metabolic intermediate metabolism. Proteins placed by automatic annotation (unreviewed entries).

Sub-pathway: succinyl-CoA from propanoyl-CoA
Step 1 of 3: propionyl-CoA carboxylase (EC 6.4.1.3). Genes: SAMN06297468_2471 (A0A1Y6FL36)
  propanoyl-CoA + hydrogencarbonate + ATP = (S)-methylmalonyl-CoA + ADP + phosphate + H(+) [RHEA:23720]
